Clusters of the STRING functional association network
Organism: Saccharophagus degradans

Mixed, incl. Lipoprotein localization to membrane, and MacB-like periplasmic core domain: Sde_0294 (Conserved hypothetical protein); Sde_1971 (Protein of unknown function DUF214); Sde_1972 (ABC transporter related); Sde_1973 (Conserved hypothetical protein); Sde_1976 (ABC-type metal ion transport system, periplasmic component/surface adh); Sde_2236 (Conserved hypothetical protein)
Mixed, incl. PepSY-associated TM region, and Bacterial extracellular solute-binding proteins, family 3: Sde_2879 (Hypothetical protein); Sde_2880 (Response regulator receiver protein); Sde_2881 (ATP-binding region, ATPase-like protein); Sde_2882 (TonB-dependent receptor); Sde_2883 (PepSY-associated TM helix)
Mixed, incl. Alpha/beta hydrolase fold, and Alkaline-phosphatase-like, core domain superfamily: Sde_2347 (Hypothetical protein); Sde_2849 (Conserved hypothetical protein); Sde_2850 (Alpha/beta hydrolase fold-3); Sde_2851 (Conserved hypothetical protein); Sde_2852 (Protein of unknown function DUF1501)
Mixed, incl. DNA binding HTH domain, AraC-type, and LytTR DNA-binding domain: Sde_0068 (Regulatory protein, TetR); Sde_0179 (Transcriptional regulator, AraC family); Sde_0180 (Transcriptional regulator, AraC family); Sde_0324 (Transcriptional regulator, AraC family); Sde_0479 (Histidine kinase internal region); Sde_0480 (Response regulator receiver); Sde_0481 (Conserved hypothetical protein); Sde_0482 (Conserved hypothetical protein); Sde_0802 (Transcriptional regulator, AraC family); Sde_0803 (Hypothetical protein); Sde_1388 (Hypothetical protein); Sde_1389 (Chemotaxis sensory transducer); Sde_1390 (Hypothetical protein); Sde_1391 (Transcriptional regulator, AraC family); Sde_1550 (Transcriptional regulator, AraC family); Sde_1602 (Transcriptional regulator, AraC family with amidase-like domain); Sde_2274 (Transcriptional regulator, AraC family); Sde_2491 (Transcriptional regulator, AraC family); Sde_2495 (Transcriptional regulator, AraC family); Sde_2642 (Transcriptional regulator, AraC family); Sde_2764 (Hypothetical protein); Sde_2765 (Conserved hypothetical protein); Sde_2766 (YHS); Sde_2767 (Hypothetical protein); Sde_2768 (Alkylhydroperoxidase AhpD core); Sde_2769 (Transcriptional regulator, AraC family); Sde_2928 (Transcriptional regulator, AraC family); Sde_2999 (Helix-turn-helix, AraC type); Sde_3000 (LytTr DNA-binding region); Sde_3001 (Histidine kinase internal region); Sde_3002 (Beta-lactamase); Sde_3025 (Transcriptional regulator, AraC family); Sde_3152 (Putative esterase); Sde_3153 (Transcriptional regulator, AraC family); Sde_3601 (Helix-turn-helix, AraC type); Sde_3602 (MtN3 and saliva related transmembrane protein); Sde_3613 (Transcriptional regulator, AraC family); Sde_3616 (Helix-turn-helix, AraC type); Sde_3617 (Hypothetical protein); Sde_3619 (Histidine kinase); Sde_3668 (Two-component response regulator AlgR); Sde_3669 (Sensory transduction protein kinase AlgZ); Sde_3732 (Histidine kinase internal region); Sde_3733 (LytTr DNA-binding region); Sde_3808 (Transcriptional regulator, AraC family); Sde_3858 (Transcriptional regulator, AraC family); Sde_3900 (Response regulator receiver); Sde_3901 (Histidine kinase internal region); Sde_3902 (Hypothetical protein); Sde_3903 (Hypothetical protein); Sde_3904 (Hypothetical protein); Sde_3905 (Conserved hypothetical protein); Sde_3906 (Conserved hypothetical protein); Sde_3907 (Hypothetical protein); Sde_3953 (Transcriptional regulator, AraC family); Sde_4004 (LytTr DNA-binding region)
DNA binding HTH domain, AraC-type, and AhpD-like: Sde_0068 (Regulatory protein, TetR); Sde_0179 (Transcriptional regulator, AraC family); Sde_0180 (Transcriptional regulator, AraC family); Sde_0324 (Transcriptional regulator, AraC family); Sde_0802 (Transcriptional regulator, AraC family); Sde_0803 (Hypothetical protein); Sde_1388 (Hypothetical protein); Sde_1389 (Chemotaxis sensory transducer); Sde_1390 (Hypothetical protein); Sde_1391 (Transcriptional regulator, AraC family); Sde_1550 (Transcriptional regulator, AraC family); Sde_1602 (Transcriptional regulator, AraC family with amidase-like domain); Sde_2274 (Transcriptional regulator, AraC family); Sde_2491 (Transcriptional regulator, AraC family); Sde_2495 (Transcriptional regulator, AraC family); Sde_2642 (Transcriptional regulator, AraC family); Sde_2764 (Hypothetical protein); Sde_2765 (Conserved hypothetical protein); Sde_2766 (YHS); Sde_2767 (Hypothetical protein); Sde_2768 (Alkylhydroperoxidase AhpD core); Sde_2769 (Transcriptional regulator, AraC family); Sde_2928 (Transcriptional regulator, AraC family); Sde_2999 (Helix-turn-helix, AraC type); Sde_3025 (Transcriptional regulator, AraC family); Sde_3152 (Putative esterase); Sde_3153 (Transcriptional regulator, AraC family); Sde_3601 (Helix-turn-helix, AraC type); Sde_3602 (MtN3 and saliva related transmembrane protein); Sde_3613 (Transcriptional regulator, AraC family); Sde_3616 (Helix-turn-helix, AraC type); Sde_3617 (Hypothetical protein); Sde_3619 (Histidine kinase); Sde_3808 (Transcriptional regulator, AraC family); Sde_3858 (Transcriptional regulator, AraC family); Sde_3953 (Transcriptional regulator, AraC family)
DNA binding HTH domain, AraC-type: Sde_0068 (Regulatory protein, TetR); Sde_0179 (Transcriptional regulator, AraC family); Sde_0180 (Transcriptional regulator, AraC family); Sde_0324 (Transcriptional regulator, AraC family); Sde_0802 (Transcriptional regulator, AraC family); Sde_0803 (Hypothetical protein); Sde_1550 (Transcriptional regulator, AraC family); Sde_1602 (Transcriptional regulator, AraC family with amidase-like domain); Sde_2274 (Transcriptional regulator, AraC family); Sde_2491 (Transcriptional regulator, AraC family); Sde_2495 (Transcriptional regulator, AraC family); Sde_2642 (Transcriptional regulator, AraC family); Sde_2928 (Transcriptional regulator, AraC family); Sde_2999 (Helix-turn-helix, AraC type); Sde_3025 (Transcriptional regulator, AraC family); Sde_3152 (Putative esterase); Sde_3153 (Transcriptional regulator, AraC family); Sde_3601 (Helix-turn-helix, AraC type); Sde_3602 (MtN3 and saliva related transmembrane protein); Sde_3613 (Transcriptional regulator, AraC family); Sde_3616 (Helix-turn-helix, AraC type); Sde_3617 (Hypothetical protein); Sde_3619 (Histidine kinase); Sde_3808 (Transcriptional regulator, AraC family); Sde_3858 (Transcriptional regulator, AraC family); Sde_3953 (Transcriptional regulator, AraC family)
Transcription regulator HTH, AraC- type, and HTH domain AraC-type, conserved site: Sde_0179 (Transcriptional regulator, AraC family); Sde_0180 (Transcriptional regulator, AraC family); Sde_0324 (Transcriptional regulator, AraC family); Sde_0802 (Transcriptional regulator, AraC family); Sde_0803 (Hypothetical protein); Sde_1550 (Transcriptional regulator, AraC family); Sde_1602 (Transcriptional regulator, AraC family with amidase-like domain); Sde_2274 (Transcriptional regulator, AraC family); Sde_2491 (Transcriptional regulator, AraC family); Sde_2495 (Transcriptional regulator, AraC family); Sde_2642 (Transcriptional regulator, AraC family); Sde_2928 (Transcriptional regulator, AraC family); Sde_2999 (Helix-turn-helix, AraC type); Sde_3025 (Transcriptional regulator, AraC family); Sde_3152 (Putative esterase); Sde_3153 (Transcriptional regulator, AraC family); Sde_3613 (Transcriptional regulator, AraC family); Sde_3808 (Transcriptional regulator, AraC family); Sde_3858 (Transcriptional regulator, AraC family); Sde_3953 (Transcriptional regulator, AraC family)
HTH domain AraC-type, conserved site, and Transcription regulator HTH, AraC- type: Sde_0179 (Transcriptional regulator, AraC family); Sde_0180 (Transcriptional regulator, AraC family); Sde_0324 (Transcriptional regulator, AraC family); Sde_1550 (Transcriptional regulator, AraC family); Sde_1602 (Transcriptional regulator, AraC family with amidase-like domain); Sde_2274 (Transcriptional regulator, AraC family); Sde_2491 (Transcriptional regulator, AraC family); Sde_2642 (Transcriptional regulator, AraC family); Sde_3613 (Transcriptional regulator, AraC family); Sde_3808 (Transcriptional regulator, AraC family); Sde_3858 (Transcriptional regulator, AraC family); Sde_3953 (Transcriptional regulator, AraC family)
Transcription regulator HTH, AraC- type: Sde_0179 (Transcriptional regulator, AraC family); Sde_0180 (Transcriptional regulator, AraC family); Sde_1550 (Transcriptional regulator, AraC family); Sde_1602 (Transcriptional regulator, AraC family with amidase-like domain); Sde_2274 (Transcriptional regulator, AraC family); Sde_3613 (Transcriptional regulator, AraC family); Sde_3808 (Transcriptional regulator, AraC family)
HTH domain AraC-type, conserved site: Sde_0324 (Transcriptional regulator, AraC family); Sde_2491 (Transcriptional regulator, AraC family); Sde_2642 (Transcriptional regulator, AraC family); Sde_3858 (Transcriptional regulator, AraC family); Sde_3953 (Transcriptional regulator, AraC family)
Mixed, incl. Transcription regulator HTH-like, and Sugar transmembrane transporter activity: Sde_0068 (Regulatory protein, TetR); Sde_3601 (Helix-turn-helix, AraC type); Sde_3602 (MtN3 and saliva related transmembrane protein); Sde_3616 (Helix-turn-helix, AraC type); Sde_3617 (Hypothetical protein); Sde_3619 (Histidine kinase)
Mixed, incl. AhpD-like, and AraC-type transcription regulator, ligand-binding domain: Sde_2764 (Hypothetical protein); Sde_2765 (Conserved hypothetical protein); Sde_2766 (YHS); Sde_2767 (Hypothetical protein); Sde_2768 (Alkylhydroperoxidase AhpD core); Sde_2769 (Transcriptional regulator, AraC family)
LytTR DNA-binding domain, and Histidine kinase: Sde_0479 (Histidine kinase internal region); Sde_0480 (Response regulator receiver); Sde_3000 (LytTr DNA-binding region); Sde_3001 (Histidine kinase internal region); Sde_3002 (Beta-lactamase); Sde_3668 (Two-component response regulator AlgR); Sde_3669 (Sensory transduction protein kinase AlgZ); Sde_3732 (Histidine kinase internal region); Sde_3733 (LytTr DNA-binding region); Sde_3900 (Response regulator receiver); Sde_3901 (Histidine kinase internal region); Sde_3902 (Hypothetical protein); Sde_3903 (Hypothetical protein); Sde_3904 (Hypothetical protein); Sde_3905 (Conserved hypothetical protein); Sde_3906 (Conserved hypothetical protein); Sde_3907 (Hypothetical protein); Sde_4004 (LytTr DNA-binding region)
LytTR DNA-binding domain, and Histidine kinase: Sde_0479 (Histidine kinase internal region); Sde_0480 (Response regulator receiver); Sde_3000 (LytTr DNA-binding region); Sde_3001 (Histidine kinase internal region); Sde_3002 (Beta-lactamase); Sde_3668 (Two-component response regulator AlgR); Sde_3669 (Sensory transduction protein kinase AlgZ); Sde_3732 (Histidine kinase internal region); Sde_3733 (LytTr DNA-binding region); Sde_3900 (Response regulator receiver); Sde_3901 (Histidine kinase internal region); Sde_4004 (LytTr DNA-binding region)
LytTR DNA-binding domain, and Histidine kinase: Sde_3732 (Histidine kinase internal region); Sde_3733 (LytTr DNA-binding region); Sde_3900 (Response regulator receiver); Sde_3901 (Histidine kinase internal region); Sde_4004 (LytTr DNA-binding region)
Mixed, incl. Protein of unknown function DUF4389, and SnoaL-like domain: Sde_3902 (Hypothetical protein); Sde_3903 (Hypothetical protein); Sde_3904 (Hypothetical protein); Sde_3905 (Conserved hypothetical protein); Sde_3906 (Conserved hypothetical protein); Sde_3907 (Hypothetical protein)
Mostly uncharacterized, incl. Helix-turn-helix, type 11, and Transglutaminase-like superfamily: Sde_0553 (Hypothetical protein); Sde_0554 (Helix-turn-helix, type 11); Sde_1368 (Hypothetical protein); Sde_1370 (Hypothetical protein); Sde_1504 (Hypothetical protein); Sde_1505 (Transcriptional regulator, AraC family); Sde_1506 (Phospholipid-binding protein, PBP family); Sde_2424 (Hypothetical protein); Sde_2425 (Hypothetical protein); Sde_2426 (Protein of unknown function DUF480); Sde_3503 (Protein of unknown function DUF6, transmembrane)
Mixed, incl. Transglutaminase-like superfamily, and Protein of unknown function DUF2799: Sde_1368 (Hypothetical protein); Sde_1370 (Hypothetical protein); Sde_2424 (Hypothetical protein); Sde_2425 (Hypothetical protein); Sde_2426 (Protein of unknown function DUF480); Sde_3503 (Protein of unknown function DUF6, transmembrane)
Mixed, incl. Helix-turn-helix, type 11, and Transcription regulator HTH, AraC- type: Sde_0553 (Hypothetical protein); Sde_0554 (Helix-turn-helix, type 11); Sde_1504 (Hypothetical protein); Sde_1505 (Transcriptional regulator, AraC family); Sde_1506 (Phospholipid-binding protein, PBP family)
Peptidyl-prolyl cis-trans isomerase, PpiC-type, and Carboxypeptidase-like, regulatory domain superfamily: Sde_1612 (PpiC-type peptidyl-prolyl cis-trans isomerase); Sde_2044 (Hypothetical protein); Sde_2045 (Hypothetical protein); Sde_2046 (Thrombospondin type 3 repeat); Sde_2047 (Hypothetical protein); Sde_2048 (PpiC-type peptidyl-prolyl cis-trans isomerase); Sde_2637 (PpiC-type peptidyl-prolyl cis-trans isomerase); Sde_2638 (Conserved hypothetical protein)
Mixed, incl. Pentose and glucuronate interconversions, and Periplasmic binding protein-like I: Sde_0506 (Transcriptional regulator, LacI family); Sde_0766 (Periplasmic binding protein/LacI transcriptional regulator); Sde_0767 (ABC transporter related); Sde_0768 (Inner-membrane translocator); Sde_0769 (Inner-membrane translocator); Sde_0770 (HAD-superfamily hydrolase subfamily IA, variant 3); Sde_0772 (L-ribulokinase); Sde_0773 (L-ribulose-phosphate 4-epimerase); araA (L-arabinose isomerase); Sde_0905 (Transcriptional regulator, LacI family); Sde_0932 (TRAP dicarboxylate transporter, DctP subunit); Sde_0933 (Tripartite ATP-independent periplasmic transporter, DctQ component); Sde_0934 (TRAP dicarboxylate transporter- DctM subunit); Sde_0939 (2-keto-3-deoxygluconate kinase); uxaC (Glucuronate isomerase); Sde_0941 (Mannitol dehydrogenase-like protein); kduI (4-deoxy-L-threo-5-hexosulose-uronate ketol-isomerase); Sde_0955 (Altronate dehydratase); Sde_1064 (Mandelate racemase/muconate lactonizing enzyme); Sde_1265 (ABC-type amino acid transport/signal transduction systems, periplasmic); Sde_1266 (TRAP dicarboxylate transporter- DctM subunit); Sde_1267 (Tripartite ATP-independent periplasmic transporter, DctQ component); Sde_1268 (TRAP dicarboxylate transporter, DctP subunit); Sde_1269 (2-keto-3-deoxygluconate kinase); Sde_1271 (Mannitol dehydrogenase-like protein); uxaC-2 (Glucuronate isomerase); uxuA (D-mannonate dehydratase); kduI-2 (4-deoxy-L-threo-5-hexosulose-uronate ketol-isomerase); Sde_1283 (Short-chain dehydrogenase/reductase SDR); Sde_1395 (Sugar (Glycoside-Pentoside-Hexuronide) transporter); Sde_1396 (Transcriptional regulator, LacI family); Sde_1402 (Hypothetical protein); Sde_1403 (Hypothetical protein); uxuA-2 (D-mannonate dehydratase); Sde_1892 (Gluconate transporter); Sde_2181 (MCP methyltransferase, CheR-type); Sde_2182 (Hypothetical protein); Sde_2183 (Periplasmic binding protein/LacI transcriptional regulator); xylA (D-xylose isomerase); Sde_2505 (Carbohydrate kinase, FGGY); Sde_2646 (Short-chain dehydrogenase/reductase SDR); Sde_2656 (2-keto-3-deoxygluconate kinase); Sde_3042 (Transcriptional regulator, LacI family); Sde_3960 (Transcriptional regulator, LacI family)
Pentose and glucuronate interconversions, and Periplasmic binding protein-like domain: Sde_0506 (Transcriptional regulator, LacI family); Sde_0766 (Periplasmic binding protein/LacI transcriptional regulator); Sde_0767 (ABC transporter related); Sde_0768 (Inner-membrane translocator); Sde_0769 (Inner-membrane translocator); Sde_0770 (HAD-superfamily hydrolase subfamily IA, variant 3); Sde_0772 (L-ribulokinase); Sde_0773 (L-ribulose-phosphate 4-epimerase); araA (L-arabinose isomerase); Sde_0905 (Transcriptional regulator, LacI family); Sde_0939 (2-keto-3-deoxygluconate kinase); uxaC (Glucuronate isomerase); Sde_0941 (Mannitol dehydrogenase-like protein); kduI (4-deoxy-L-threo-5-hexosulose-uronate ketol-isomerase); Sde_0955 (Altronate dehydratase); Sde_1064 (Mandelate racemase/muconate lactonizing enzyme); Sde_1271 (Mannitol dehydrogenase-like protein); uxaC-2 (Glucuronate isomerase); uxuA (D-mannonate dehydratase); kduI-2 (4-deoxy-L-threo-5-hexosulose-uronate ketol-isomerase); Sde_1283 (Short-chain dehydrogenase/reductase SDR); uxuA-2 (D-mannonate dehydratase); Sde_1892 (Gluconate transporter); Sde_2181 (MCP methyltransferase, CheR-type); Sde_2182 (Hypothetical protein); Sde_2183 (Periplasmic binding protein/LacI transcriptional regulator); xylA (D-xylose isomerase); Sde_2505 (Carbohydrate kinase, FGGY); Sde_2646 (Short-chain dehydrogenase/reductase SDR); Sde_2656 (2-keto-3-deoxygluconate kinase); Sde_3042 (Transcriptional regulator, LacI family); Sde_3960 (Transcriptional regulator, LacI family)
Mixed, incl. Periplasmic binding protein-like domain, and Pentose metabolic process: Sde_0506 (Transcriptional regulator, LacI family); Sde_0766 (Periplasmic binding protein/LacI transcriptional regulator); Sde_0767 (ABC transporter related); Sde_0768 (Inner-membrane translocator); Sde_0769 (Inner-membrane translocator); Sde_0770 (HAD-superfamily hydrolase subfamily IA, variant 3); Sde_0772 (L-ribulokinase); Sde_0773 (L-ribulose-phosphate 4-epimerase); araA (L-arabinose isomerase); Sde_0905 (Transcriptional regulator, LacI family); Sde_1892 (Gluconate transporter); Sde_2181 (MCP methyltransferase, CheR-type); Sde_2182 (Hypothetical protein); Sde_2183 (Periplasmic binding protein/LacI transcriptional regulator); xylA (D-xylose isomerase); Sde_2505 (Carbohydrate kinase, FGGY); Sde_3042 (Transcriptional regulator, LacI family); Sde_3960 (Transcriptional regulator, LacI family)
Mixed, incl. Pentose metabolic process, and ABC transporter, permease: Sde_0766 (Periplasmic binding protein/LacI transcriptional regulator); Sde_0767 (ABC transporter related); Sde_0768 (Inner-membrane translocator); Sde_0769 (Inner-membrane translocator); Sde_0770 (HAD-superfamily hydrolase subfamily IA, variant 3); Sde_0772 (L-ribulokinase); Sde_0773 (L-ribulose-phosphate 4-epimerase); araA (L-arabinose isomerase); Sde_1892 (Gluconate transporter); xylA (D-xylose isomerase); Sde_2505 (Carbohydrate kinase, FGGY)
Mixed, incl. Arabinose catabolism, and Ascorbate and aldarate metabolism: Sde_0772 (L-ribulokinase); Sde_0773 (L-ribulose-phosphate 4-epimerase); araA (L-arabinose isomerase); Sde_1892 (Gluconate transporter); xylA (D-xylose isomerase); Sde_2505 (Carbohydrate kinase, FGGY)
ABC transporter, permease, and Periplasmic binding protein domain: Sde_0766 (Periplasmic binding protein/LacI transcriptional regulator); Sde_0767 (ABC transporter related); Sde_0768 (Inner-membrane translocator); Sde_0769 (Inner-membrane translocator); Sde_0770 (HAD-superfamily hydrolase subfamily IA, variant 3)
Periplasmic binding protein-like domain: Sde_0506 (Transcriptional regulator, LacI family); Sde_0905 (Transcriptional regulator, LacI family); Sde_2183 (Periplasmic binding protein/LacI transcriptional regulator); Sde_3042 (Transcriptional regulator, LacI family); Sde_3960 (Transcriptional regulator, LacI family)
Uronic acid metabolic process, and Mannitol dehydrogenase: Sde_0939 (2-keto-3-deoxygluconate kinase); uxaC (Glucuronate isomerase); Sde_0941 (Mannitol dehydrogenase-like protein); Sde_0955 (Altronate dehydratase); Sde_1064 (Mandelate racemase/muconate lactonizing enzyme); Sde_1271 (Mannitol dehydrogenase-like protein); uxaC-2 (Glucuronate isomerase); uxuA (D-mannonate dehydratase); uxuA-2 (D-mannonate dehydratase); Sde_2656 (2-keto-3-deoxygluconate kinase)
Mannonate dehydratase activity, and SAF domain: Sde_0939 (2-keto-3-deoxygluconate kinase); Sde_0955 (Altronate dehydratase); Sde_1064 (Mandelate racemase/muconate lactonizing enzyme); uxuA (D-mannonate dehydratase); uxuA-2 (D-mannonate dehydratase)
Mixed, incl. TRAP transporter solute receptor, DctP family, and C4-dicarboxylate transport: Sde_1265 (ABC-type amino acid transport/signal transduction systems, periplasmic); Sde_1266 (TRAP dicarboxylate transporter- DctM subunit); Sde_1267 (Tripartite ATP-independent periplasmic transporter, DctQ component); Sde_1268 (TRAP dicarboxylate transporter, DctP subunit); Sde_1269 (2-keto-3-deoxygluconate kinase)
Thioredoxin, and Peroxiredoxin, C-terminal: Sde_1331 (Thioredoxin); trxB (Flavoprotein thioredoxin reductase); Sde_2430 (Alkyl hydroperoxide reductase/ Thiol specific antioxidant/ Mal allerge); Sde_2810 (Alkyl hydroperoxide reductase/ Thiol specific antioxidant/ Mal allerge); Sde_2811 (FAD-dependent pyridine nucleotide-disulphide oxidoreductase); trxA (Thioredoxin)
Mixed, incl. DbpA RNA binding domain   , and Alpha/beta hydrolase fold: Sde_0643 (Hypothetical protein); Sde_0644 (Esterase/lipase/thioesterase); Sde_0645 (Hypothetical protein); Sde_0646 (Conserved hypothetical protein); Sde_0647 (DEAD/DEAH box helicase-like protein); Sde_0648 (Protein of unknown function DUF1304); Sde_2872 (Hypothetical protein)
Mostly uncharacterized, incl. RNA ligase activity, and Domain of unknown function DUF4132: Sde_0114 (Phytanoyl-CoA dioxygenase); Sde_0115 (Hypothetical protein); Sde_0273 (Protein of unknown function UPF0027); Sde_0275 (SPFH domain, Band 7 family protein); rtcB (Protein of unknown function UPF0027); Sde_0332 (Class I peptide chain release factor); Sde_0382 (Hypothetical protein); Sde_0407 (Type IV pilus assembly PilZ); Sde_0408 (Type IV pilus assembly PilZ); Sde_0409 (RDD domain protein); Sde_0410 (Integral membrane protein); Sde_0411 (Periplasmic protease); Sde_0412 (Hypothetical protein); Sde_0413 (ATPase associated with various cellular activities, AAA_3); Sde_0414 (Protein of unknown function DUF58); Sde_0581 (ATP-binding region, ATPase-like protein); Sde_0582 (Peptidoglycan-binding LysM); Sde_0583 (Response regulator receiver); Sde_0584 (Hypothetical protein); Sde_0585 (MscS Mechanosensitive ion channel); Sde_0615 (GumN); Sde_0634 (Inner membrane CreD); Sde_0698 (Hypothetical protein); Sde_0699 (Peptidase S41); Sde_1423 (Hypothetical protein); Sde_1424 (Saccharopine dehydrogenase); Sde_1425 (Conserved hypothetical protein); Sde_1428 (AsmA); Sde_1429 (Multimeric flavodoxin WrbA); Sde_1638 (Hypothetical protein); Sde_1764 (Beta-lactamase-like protein); Sde_1765 (Conserved hypothetical protein); Sde_1766 (N-acetyltransferase); Sde_2477 (Conserved hypothetical protein); Sde_2479 (Conserved hypothetical protein); Sde_2480 (Thioesterase superfamily); Sde_2481 (Conserved hypothetical protein); Sde_2482 (Hypothetical protein); Sde_2925 (Protein containing PDZ domain); Sde_2926 (Hypothetical protein); Sde_3467 (Conserved hypothetical protein); Sde_3473 (Rhomboid-like protein); Sde_3474 (Conserved hypothetical protein); Sde_3475 (Hypothetical protein); Sde_3476 (Hypothetical protein); Sde_3477 (Conserved hypothetical protein); Sde_3478 (Conserved hypothetical protein); Sde_3479 (PspA/IM30); Sde_3480 (Conserved hypothetical protein); Sde_3481 (Major facilitator superfamily MFS_1); Sde_3559 (Conserved hypothetical protein); Sde_3589 (Conserved hypothetical protein, conserved); Sde_3604 (Peptidase M48, Ste24p); Sde_3924 (Conserved hypothetical protein); Sde_3976 (Conserved hypothetical protein)
Mostly uncharacterized, incl. RNA ligase activity, and Domain of unknown function DUF4132: Sde_0114 (Phytanoyl-CoA dioxygenase); Sde_0115 (Hypothetical protein); Sde_0273 (Protein of unknown function UPF0027); Sde_0275 (SPFH domain, Band 7 family protein); rtcB (Protein of unknown function UPF0027); Sde_0332 (Class I peptide chain release factor); Sde_0382 (Hypothetical protein); Sde_0407 (Type IV pilus assembly PilZ); Sde_0408 (Type IV pilus assembly PilZ); Sde_0409 (RDD domain protein); Sde_0410 (Integral membrane protein); Sde_0411 (Periplasmic protease); Sde_0412 (Hypothetical protein); Sde_0413 (ATPase associated with various cellular activities, AAA_3); Sde_0414 (Protein of unknown function DUF58); Sde_0581 (ATP-binding region, ATPase-like protein); Sde_0582 (Peptidoglycan-binding LysM); Sde_0583 (Response regulator receiver); Sde_0584 (Hypothetical protein); Sde_0585 (MscS Mechanosensitive ion channel); Sde_0615 (GumN); Sde_0634 (Inner membrane CreD); Sde_0698 (Hypothetical protein); Sde_0699 (Peptidase S41); Sde_1638 (Hypothetical protein); Sde_1764 (Beta-lactamase-like protein); Sde_1765 (Conserved hypothetical protein); Sde_1766 (N-acetyltransferase); Sde_2925 (Protein containing PDZ domain); Sde_2926 (Hypothetical protein); Sde_3467 (Conserved hypothetical protein); Sde_3473 (Rhomboid-like protein); Sde_3474 (Conserved hypothetical protein); Sde_3475 (Hypothetical protein); Sde_3476 (Hypothetical protein); Sde_3477 (Conserved hypothetical protein); Sde_3478 (Conserved hypothetical protein); Sde_3479 (PspA/IM30); Sde_3480 (Conserved hypothetical protein); Sde_3481 (Major facilitator superfamily MFS_1); Sde_3559 (Conserved hypothetical protein); Sde_3589 (Conserved hypothetical protein, conserved); Sde_3604 (Peptidase M48, Ste24p); Sde_3924 (Conserved hypothetical protein); Sde_3976 (Conserved hypothetical protein)
